Organism: Trochodendron aralioides
Source: MapMan bin assignment (PLAZA 5.0)

Ribonuclease H2 complex (3):
TAR627G0115 TAR636G1340 TAR636G2614

Flap structure-specific endonuclease (4):
TAR362G1038, TAR633G2595, TAR633G1950, TAR629G1113

Ligase (2):
TAR636G2490, TAR625G1443

Auxiliary factor (1):
TAR375G0889

MapMan bin: Cell cycle organisation > DNA replication > maturation
Identifier: 13.2.4
Parent bin: Cell cycle organisation > DNA replication
Child terms with annotated genes: Cell cycle organisation > DNA replication > maturation > ribonuclease H2 complex (3); Cell cycle organisation > DNA replication > maturation > flap structure-specific endonuclease (FEN1) (4); Cell cycle organisation > DNA replication > maturation > DNA ligase (LIG1) (2); Cell cycle organisation > DNA replication > maturation > auxiliary factor (JHS1/DNA2) (1)
